Tetrahydrofolate biosynthesis in Pedobacter soli

Class: Cofactor biosynthesis. Proteins placed by automatic annotation (unreviewed entries).

Sub-pathway: 2-amino-4-hydroxy-6-hydroxymethyl-7,8-dihydropteridine diphosphate from 7,8-dihydroneopterin triphosphate
Step 3 of 4: dihydroneopterin aldolase (EC 4.1.2.25). Genes: SAMN04488024_101296 (A0A1G6J0Q9)
  7,8-dihydroneopterin = 6-hydroxymethyl-7,8-dihydropterin + glycolaldehyde [RHEA:10540]

Sub-pathway: 5,6,7,8-tetrahydrofolate from 7,8-dihydrofolate
Step 1 of 1: dihydrofolate reductase (EC 1.5.1.3). Genes: SAMN04488024_109157 (A0A1G6YWT5)
  (6S)-5,6,7,8-tetrahydrofolate + NADP(+) = 7,8-dihydrofolate + NADPH + H(+) [RHEA:15009]

Not placed at a step:
Other members. Genes: SAMN04488024_106129 (A0A1G6VGM1)
